Organism: Lotus japonicus
Source: MapMan bin assignment (MapMan store resource 543)

Component SR-alpha (2):
lotjagi4g1v0288400, lotjagi6g1v0202600

Component SR-beta (1):
lotjagi2g1v0321900

MapMan bin: Protein translocation > endoplasmic reticulum > co-translational insertion system > SRP (signal recognition particle) receptor complex
Identifier: 23.3.1.2
Parent bin: Protein translocation > endoplasmic reticulum > co-translational insertion system
Child terms with annotated genes: Protein translocation > endoplasmic reticulum > co-translational insertion system > SRP (signal recognition particle) receptor complex > component SR-alpha (2); Protein translocation > endoplasmic reticulum > co-translational insertion system > SRP (signal recognition particle) receptor complex > component SR-beta (1)
